Fatty acid elongation - Onychostruthus taczanowskii (white-rumped snowfinch)
KEGG pathway otc00062
Organism: Onychostruthus taczanowskii (white-rumped snowfinch) (Eukaryotes > Animals > Birds > Passeriformes)
The steps and any description are KEGG's general ones. This genome's genes are matched to them by orthology.
Class: Metabolism > Lipid metabolism

Fatty acid elongation in mitochondria (module M00085, complete in this genome)
1) Acyl-CoA + Acetyl-CoA => 3-Oxoacyl-CoA. Acyl-CoA + Acetyl-CoA <=> CoA + 3-Oxoacyl-CoA (R00391, EC 2.3.1.16). Catalysed by acetyl-CoA acyltransferase 2: ACAA2 (121346103); acetyl-CoA acyltransferase: HADHB (121336466).
2) 3-Oxoacyl-CoA <=> (3S)-3-Hydroxyacyl-CoA. (3S)-3-Hydroxyacyl-CoA + NAD+ <=> 3-Oxoacyl-CoA + NADH + H+ (R01778, EC 1.1.1.211, 1.1.1.35). Catalysed by 3-hydroxyacyl-CoA dehydrogenase: HADH (121348416); enoyl-CoA hydratase / long-chain 3-hydroxyacyl-CoA dehydrogenase: HADHA (121336465).
3) (3S)-3-Hydroxyacyl-CoA <=> trans-2,3-Dehydroacyl-CoA. (3S)-3-Hydroxyacyl-CoA <=> trans-2,3-Dehydroacyl-CoA + H2O (R02685, EC 4.2.1.17). Catalysed by enoyl-CoA hydratase: ECHS1 (121336180); enoyl-CoA hydratase / long-chain 3-hydroxyacyl-CoA dehydrogenase: HADHA.
4) trans-2,3-Dehydroacyl-CoA => Acyl-CoA. Acyl-CoA + NADP+ <=> trans-2,3-Dehydroacyl-CoA + NADPH + H+ (R07162, EC 1.3.1.38). Catalysed by mitochondrial enoyl-[acyl-carrier protein] reductase / trans-2-enoyl-CoA reductase: MECR (121333599).
5) From the substrate of step 1: Butanoyl-CoA + Acetyl-CoA => 3-Oxohexanoyl-CoA. Acetyl-CoA + Butanoyl-CoA <=> CoA + 3-Oxohexanoyl-CoA (R01177, EC 2.3.1.16). Catalysed by acetyl-CoA acyltransferase 2: ACAA2; acetyl-CoA acyltransferase: HADHB.
6) 3-Oxohexanoyl-CoA <=> (S)-Hydroxyhexanoyl-CoA. (S)-Hydroxyhexanoyl-CoA + NAD+ <=> 3-Oxohexanoyl-CoA + NADH + H+ (R04748, EC 1.1.1.211, 1.1.1.35). Catalysed by 3-hydroxyacyl-CoA dehydrogenase: HADH; enoyl-CoA hydratase / long-chain 3-hydroxyacyl-CoA dehydrogenase: HADHA.
7) (S)-Hydroxyhexanoyl-CoA <=> trans-Hex-2-enoyl-CoA. (S)-Hydroxyhexanoyl-CoA <=> trans-Hex-2-enoyl-CoA + H2O (R04749, EC 4.2.1.17). Catalysed by enoyl-CoA hydratase: ECHS1; enoyl-CoA hydratase / long-chain 3-hydroxyacyl-CoA dehydrogenase: HADHA.
8) trans-Hex-2-enoyl-CoA => Hexanoyl-CoA. trans-Hex-2-enoyl-CoA + NADPH + H+ <=> Hexanoyl-CoA + NADP+ (R06985, EC 1.3.1.38). Catalysed by mitochondrial enoyl-[acyl-carrier protein] reductase / trans-2-enoyl-CoA reductase: MECR.
9) Hexanoyl-CoA + Acetyl-CoA => 3-Oxooctanoyl-CoA. Hexanoyl-CoA + Acetyl-CoA <=> CoA + 3-Oxooctanoyl-CoA (R04747, EC 2.3.1.16). Catalysed by acetyl-CoA acyltransferase 2: ACAA2; acetyl-CoA acyltransferase: HADHB.
10) 3-Oxooctanoyl-CoA <=> (S)-3-Hydroxyoctanoyl-CoA. (S)-3-Hydroxyoctanoyl-CoA + NAD+ <=> 3-Oxooctanoyl-CoA + NADH + H+ (R04745, EC 1.1.1.211, 1.1.1.35). Catalysed by 3-hydroxyacyl-CoA dehydrogenase: HADH; enoyl-CoA hydratase / long-chain 3-hydroxyacyl-CoA dehydrogenase: HADHA.
11) (S)-3-Hydroxyoctanoyl-CoA <=> trans-Oct-2-enoyl-CoA. (S)-3-Hydroxyoctanoyl-CoA <=> trans-Oct-2-enoyl-CoA + H2O (R04746, EC 4.2.1.17). Catalysed by enoyl-CoA hydratase: ECHS1; enoyl-CoA hydratase / long-chain 3-hydroxyacyl-CoA dehydrogenase: HADHA.
12) trans-Oct-2-enoyl-CoA => Octanoyl-CoA. Octanoyl-CoA + NADP+ <=> trans-Oct-2-enoyl-CoA + NADPH + H+ (R03776, EC 1.3.1.38). Catalysed by mitochondrial enoyl-[acyl-carrier protein] reductase / trans-2-enoyl-CoA reductase: MECR.
13) Octanoyl-CoA + Acetyl-CoA => 3-Oxodecanoyl-CoA. Octanoyl-CoA + Acetyl-CoA <=> CoA + 3-Oxodecanoyl-CoA (R03778, EC 2.3.1.16). Catalysed by acetyl-CoA acyltransferase 2: ACAA2; acetyl-CoA acyltransferase: HADHB.
14) 3-Oxodecanoyl-CoA <=> (S)-Hydroxydecanoyl-CoA. (S)-Hydroxydecanoyl-CoA + NAD+ <=> 3-Oxodecanoyl-CoA + NADH + H+ (R04743, EC 1.1.1.211, 1.1.1.35). Catalysed by 3-hydroxyacyl-CoA dehydrogenase: HADH; enoyl-CoA hydratase / long-chain 3-hydroxyacyl-CoA dehydrogenase: HADHA.
15) (S)-Hydroxydecanoyl-CoA <=> trans-Dec-2-enoyl-CoA. (S)-Hydroxydecanoyl-CoA <=> trans-Dec-2-enoyl-CoA + H2O (R04744, EC 4.2.1.17). Catalysed by enoyl-CoA hydratase: ECHS1; enoyl-CoA hydratase / long-chain 3-hydroxyacyl-CoA dehydrogenase: HADHA.
16) trans-Dec-2-enoyl-CoA => Decanoyl-CoA. Decanoyl-CoA + NADP+ <=> trans-Dec-2-enoyl-CoA + NADPH + H+ (R04753, EC 1.3.1.38). Catalysed by mitochondrial enoyl-[acyl-carrier protein] reductase / trans-2-enoyl-CoA reductase: MECR.
17) Decanoyl-CoA + Acetyl-CoA => 3-Oxododecanoyl-CoA. Decanoyl-CoA + Acetyl-CoA <=> CoA + 3-Oxododecanoyl-CoA (R04742, EC 2.3.1.16). Catalysed by acetyl-CoA acyltransferase 2: ACAA2; acetyl-CoA acyltransferase: HADHB.
18) 3-Oxododecanoyl-CoA <=> (S)-3-Hydroxydodecanoyl-CoA. (S)-3-Hydroxydodecanoyl-CoA + NAD+ <=> 3-Oxododecanoyl-CoA + NADH + H+ (R04741, EC 1.1.1.211, 1.1.1.35). Catalysed by 3-hydroxyacyl-CoA dehydrogenase: HADH; enoyl-CoA hydratase / long-chain 3-hydroxyacyl-CoA dehydrogenase: HADHA.
19) (S)-3-Hydroxydodecanoyl-CoA <=> 2-trans-Dodecenoyl-CoA. (S)-3-Hydroxydodecanoyl-CoA <=> 2-trans-Dodecenoyl-CoA + H2O (R04170, EC 4.2.1.17). Catalysed by enoyl-CoA hydratase: ECHS1; enoyl-CoA hydratase / long-chain 3-hydroxyacyl-CoA dehydrogenase: HADHA.
20) 2-trans-Dodecenoyl-CoA => Lauroyl-CoA. Lauroyl-CoA + NADP+ <=> 2-trans-Dodecenoyl-CoA + NADPH + H+ (R03856, EC 1.3.1.38). Catalysed by mitochondrial enoyl-[acyl-carrier protein] reductase / trans-2-enoyl-CoA reductase: MECR.
21) Lauroyl-CoA + Acetyl-CoA => 3-Oxotetradecanoyl-CoA. Lauroyl-CoA + Acetyl-CoA <=> CoA + 3-Oxotetradecanoyl-CoA (R03858, EC 2.3.1.16). Catalysed by acetyl-CoA acyltransferase 2: ACAA2; acetyl-CoA acyltransferase: HADHB.
22) 3-Oxotetradecanoyl-CoA <=> (S)-3-Hydroxytetradecanoyl-CoA. (S)-3-Hydroxytetradecanoyl-CoA + NAD+ <=> 3-Oxotetradecanoyl-CoA + NADH (R04739, EC 1.1.1.211, 1.1.1.35). Catalysed by 3-hydroxyacyl-CoA dehydrogenase: HADH; enoyl-CoA hydratase / long-chain 3-hydroxyacyl-CoA dehydrogenase: HADHA.
23) (S)-3-Hydroxytetradecanoyl-CoA <=> trans-Tetradec-2-enoyl-CoA. (S)-3-Hydroxytetradecanoyl-CoA <=> trans-Tetradec-2-enoyl-CoA + H2O (R04740, EC 4.2.1.17). Catalysed by enoyl-CoA hydratase: ECHS1; enoyl-CoA hydratase / long-chain 3-hydroxyacyl-CoA dehydrogenase: HADHA.
24) trans-Tetradec-2-enoyl-CoA => Tetradecanoyl-CoA. Tetradecanoyl-CoA + NADP+ <=> trans-Tetradec-2-enoyl-CoA + NADPH + H+ (R03989, EC 1.3.1.38). Catalysed by mitochondrial enoyl-[acyl-carrier protein] reductase / trans-2-enoyl-CoA reductase: MECR.
25) Tetradecanoyl-CoA + Acetyl-CoA => 3-Oxopalmitoyl-CoA. Tetradecanoyl-CoA + Acetyl-CoA <=> CoA + 3-Oxopalmitoyl-CoA (R03991, EC 2.3.1.16). Catalysed by acetyl-CoA acyltransferase 2: ACAA2; acetyl-CoA acyltransferase: HADHB.
26) 3-Oxopalmitoyl-CoA <=> (S)-3-Hydroxyhexadecanoyl-CoA. (S)-3-Hydroxyhexadecanoyl-CoA + NAD+ <=> 3-Oxopalmitoyl-CoA + NADH + H+ (R04737, EC 1.1.1.211, 1.1.1.35). Catalysed by 3-hydroxyacyl-CoA dehydrogenase: HADH; enoyl-CoA hydratase / long-chain 3-hydroxyacyl-CoA dehydrogenase: HADHA.
27) (S)-3-Hydroxyhexadecanoyl-CoA <=> trans-Hexadec-2-enoyl-CoA. (S)-3-Hydroxyhexadecanoyl-CoA <=> trans-Hexadec-2-enoyl-CoA + H2O (R04738, EC 4.2.1.17). Catalysed by enoyl-CoA hydratase: ECHS1; enoyl-CoA hydratase / long-chain 3-hydroxyacyl-CoA dehydrogenase: HADHA.
28) trans-Hexadec-2-enoyl-CoA => Palmitoyl-CoA. Palmitoyl-CoA + NADP+ <=> trans-Hexadec-2-enoyl-CoA + NADPH + H+ (R01278, EC 1.3.1.38). Catalysed by mitochondrial enoyl-[acyl-carrier protein] reductase / trans-2-enoyl-CoA reductase: MECR.

Further reactions
  Palmitoyl-CoA => Hexadecanoic acid. Palmitoyl-CoA + H2O <=> CoA + Hexadecanoic acid (R01274, EC 3.1.2.2, 3.1.2.22). Catalysed by acyl-coenzyme A thioesterase 1/2/4: 121332976, 121333221, 121333564; palmitoyl-protein thioesterase: PPT1 (121342778); acyl-coenzyme A thioesterase 7: ACOT7 (121344084).
  Malonyl-CoA + Very-long-chain acyl-CoA => Very-long-chain 3-oxoacyl-CoA. Very-long-chain acyl-CoA + Malonyl-CoA <=> Very-long-chain 3-oxoacyl-CoA + CO2 + CoA (R10825, EC 2.3.1.199). Catalysed by elongation of very long chain fatty acids protein 6: ELOVL6 (121331395), ELOVL3 (121341917); elongation of very long chain fatty acids protein 2: ELOVL2 (121340442); elongation of very long chain fatty acids protein 5: ELOVL5 (121339121); elongation of very long chain fatty acids protein 1: ELOVL1 (121345093); elongation of very long chain fatty acids protein 4: ELOVL4 (121340012), 121347842; elongation of very long chain fatty acids protein 7: ELOVL7 (121341249).
  Very-long-chain 3-oxoacyl-CoA => Very-long-chain (3R)-3-hydroxyacyl-CoA. Very-long-chain (3R)-3-hydroxyacyl-CoA + NADP+ <=> Very-long-chain 3-oxoacyl-CoA + NADPH + H+ (R10826, EC 1.1.1.330). Catalysed by 17beta-estradiol 17-dehydrogenase / very-long-chain 3-oxoacyl-CoA reductase: HSD17B12 (121332687).
  Very-long-chain (3R)-3-hydroxyacyl-CoA => Very-long-chain trans-2,3-dehydroacyl-CoA. Very-long-chain (3R)-3-hydroxyacyl-CoA <=> Very-long-chain trans-2,3-dehydroacyl-CoA + H2O (R10827, EC 4.2.1.134). Catalysed by very-long-chain (3R)-3-hydroxyacyl-CoA dehydratase: HACD4 (121333054), HACD1 (121337987), HACD2 (121337996), HACD3 (121343439).
  Very-long-chain trans-2,3-dehydroacyl-CoA => Long-chain acyl-CoA. Very-long-chain acyl-CoA + NADP+ <=> Very-long-chain trans-2,3-dehydroacyl-CoA + NADPH + H+ (R10828, EC 1.3.1.93). Catalysed by very-long-chain enoyl-CoA reductase: 121339181, 121345143.
  Long-chain acyl-CoA => Long-chain fatty acid. Long-chain acyl-CoA + H2O <=> Long-chain fatty acid + CoA (R09450, EC 3.1.2.2). Catalysed by acyl-coenzyme A thioesterase 1/2/4: 121332976, 121333221, 121333564; acyl-coenzyme A thioesterase THEM4: 121338556; acyl-coenzyme A thioesterase 7: ACOT7; acyl-coenzyme A thioesterase MBLAC2: MBLAC2 (121332634).

Modules complete in this genome
  Fatty acid elongation in endoplasmic reticulum (M00415)
  Fatty acid elongation in mitochondria (M00085)
